Tetrahydrofolate interconversion in Dendronalium phyllosphericum CENA369

Class: One-carbon metabolism. Proteins placed by automatic annotation (unreviewed entries).

Member: glycine hydroxymethyltransferase (EC 2.1.2.1). Genes: glyA (I8752_00700, A0A8J7LB58)
  (6R)-5,10-methylene-5,6,7,8-tetrahydrofolate + glycine + H2O = (6S)-5,6,7,8-tetrahydrofolate + L-serine [RHEA:15481]
Member: methylenetetrahydrofolate reductase (NADH) (EC 1.5.1.54); methylenetetrahydrofolate reductase [NAD(P)H] (EC 1.5.1.20). Genes: I8752_02750 (A0A8J7I0P6)
  (6S)-5-methyl-5,6,7,8-tetrahydrofolate + NAD(+) = (6R)-5,10-methylene-5,6,7,8-tetrahydrofolate + NADH + H(+) [RHEA:19821]
Member: methylenetetrahydrofolate dehydrogenase (NADP(+)) (EC 1.5.1.5); methenyltetrahydrofolate cyclohydrolase (EC 3.5.4.9). Genes: folD (I8752_17920, A0A8J7LGG0)
  (6R)-5,10-methylene-5,6,7,8-tetrahydrofolate + NADP(+) = (6R)-5,10-methenyltetrahydrofolate + NADPH [RHEA:22812]
  (6R)-5,10-methenyltetrahydrofolate + H2O = (6R)-10-formyltetrahydrofolate + H(+) [RHEA:23700]
